# Bacterial invasion of epithelial cells - Drosophila willistoni
KEGG pathway dwi05100
Organism: Drosophila willistoni (Eukaryotes > Animals > Insects > Diptera)
Genes are placed on KEGG's reference pathway by orthology. The organism may not use every step.
Class: Human Diseases > Infectious disease: bacterial

[Interactions and regulation (reference wiring, genes placed by orthology)]
  arm is linked to alpha-Cat (relation type not given).
  Src64B activates Cortactin and Fak.
  Cortactin activates shi.
  mys activates Ilk.
  Ilk phosphorylates Pax.
  Pax activates 6640624 [ACTB_G1] group (6640624 [ACTB_G1], 6641346 [ACTB_G1], 6645495 [ACTB_G1], 6646901 [ACTB_G1], 6650576 [ACTB_G1], 6652079 [ACTB_G1]).
  Pi3K21B/Pi3K92E activates Cdc42.
  Cdc42 activates WASp.
  WASp activates Arp2 group (Arp2, Arp3, Arpc5, Arpc4, Arpc3A, Arpc3B, Arpc1, Arpc2).
  Arp2 group activates 6640624 [ACTB_G1] group.
  Crk activates mbc.
  mbc activates Rac2 group (Rac2, Rac1, Mtl, RhoL).
  Ced-12 activates mbc.
  Rho1 activates 6640624 [ACTB_G1] group.
  Vinc activates 6640624 [ACTB_G1] group.

[Genes]
  arm (6644654): armadillo segment polarity protein isoform X1 [K02105]
  alpha-Cat (6648038): catenin alpha [K05691]
  Pi3K21B (6651829): phosphatidylinositol 3-kinase regulatory subunit gamma [K02649]
  Pi3K92E (6649394): phosphatidylinositol 4,5-bisphosphate 3-kinase catalytic subunit delta isoform [K00922; EC 2.7.1.153]
  Crk (6650793): adapter molecule Crk [K04438]
  mbc (6647050): dedicator of cytokinesis protein 1 isoform X2 [K13708]
  Cdc42 (6652889): cdc42 homolog [K04393]
  Rac2 (6639601): ras-related protein Rac2 [K04392]
  Rac1 (6645800): ras-related protein Rac1 [K04392]
  Mtl (6647208): ras-related C3 botulinum toxin substrate 1 [K04392]
  RhoL (6650006): ras-like GTP-binding protein RhoL [K04392]
  WASp (6647887): neural Wiskott-Aldrich syndrome protein [K23612]
  Arp2 (6649237): actin-related protein 2 isoform X2 [K17260]
  Arp3 (6643152): actin-related protein 3 [K18584]
  Arpc1 (6641901): actin-related protein 2/3 complex subunit 1A-B [K05757]
  Arpc2 (6643690): actin-related protein 2/3 complex subunit 2 [K05758]
  Arpc3A (6651025): actin-related protein 2/3 complex subunit 3 [K05756]
  Arpc3B (6653119): actin-related protein 2/3 complex subunit 3 [K05756]
  Arpc4 (6642794): actin-related protein 2/3 complex subunit 4 [K05755]
  Arpc5 (6644449): actin-related protein 2/3 complex subunit 5 [K05754]
  6640624: actin-42A [K05692]
  6641346: actin-5C [K05692]
  6645495: actin, larval muscle [K05692]
  6646901: actin, indirect flight muscle [K05692]
  6650576: actin-87E [K05692]
  6652079: actin-57B [K05692]
  Septin1 (6648648): septin-1 isoform X2 [K16942]
  6640778: septin-2 [K16939]
  Septin2 (6649422): septin-2 [K16939]
  Cbl (6646101): E3 ubiquitin-protein ligase CBL-B-B [K04707; EC 2.3.2.27]
  Shc (6639528): LOW QUALITY PROTEIN: SHC-transforming protein 1 [K06279]
  shi (6649240): dynamin isoform X4 [K01528; EC 3.6.5.5]
  Clc (6638850): clathrin light chain [K04645]
  Chc (6648414): clathrin heavy chain isoform X2 [K04646]
  Cortactin (6651249): hematopoietic lineage cell-specific protein [K06106]
  Src64B (6638649): tyrosine-protein kinase Src64B [K05704; EC 2.7.10.2]
  Fak (6640912): focal adhesion kinase 1 isoform X1 [K05725; EC 2.7.10.2]
  Pax (6641519): leupaxin isoform X1 [K05760]
  mys (6648415): integrin beta-PS isoform X2 [K05719]
  Ilk (6639079): integrin-linked protein kinase [K06272; EC 2.7.11.1]
  PolZ2 (6649620): DNA polymerase zeta processivity subunit [K13728]
  Ced-12 (6646596): engulfment and cell motility protein 1 [K12366]
  Rho1 (6652390): ras-like GTP-binding protein Rho1 [K04513]
  Vinc (6653023): vinculin [K05700]
